Glutathione metabolism - Flavobacterium faecale
KEGG pathway ffa00480
Organism: Flavobacterium faecale (Prokaryotes > Bacteria > Bacteroidota > Flavobacterium)
Derived from the reference map by orthology, which does not show that the pathway is active here.
Class: Metabolism > Metabolism of other amino acids

[Reactions]
L-Glutamate => gamma-L-Glutamyl-L-cysteine. ATP + L-Glutamate + L-Cysteine <=> ADP + Orthophosphate + gamma-L-Glutamyl-L-cysteine (R00894, EC 6.3.2.2). Catalysed by glutamate---cysteine ligase / carboxylate-amine ligase: FFWV33_13525.
Glutathione => Cys-Gly + L-Glutamate. Glutathione + H2O <=> Cys-Gly + L-Glutamate (R00494, EC 3.4.19.13). Catalysed by gamma-glutamyltranspeptidase / glutathione hydrolase: FFWV33_13220, FFWV33_13225.
Cys-Gly => Glycine + L-Cysteine. Cys-Gly + H2O <=> L-Cysteine + Glycine (R00899, EC 3.4.11.2, 3.4.13.-). Catalysed by aminopeptidase N: FFWV33_13860; dipeptidase D: FFWV33_18750.
Glutathione + L-Amino acid => (5-L-Glutamyl)-L-amino acid + Cys-Gly. Glutathione + L-Amino acid <=> Cys-Gly + (5-L-Glutamyl)-L-amino acid (R01262, EC 2.3.2.2). Catalysed by gamma-glutamyltranspeptidase / glutathione hydrolase: FFWV33_13220, FFWV33_13225.
R-S-Glutathione => R-S-Cysteinylglycine + L-Glutamate. R-S-Glutathione + H2O <=> R-S-Cysteinylglycine + L-Glutamate (R03916, EC 2.3.2.2). Catalysed by gamma-glutamyltranspeptidase / glutathione hydrolase: FFWV33_13220, FFWV33_13225.
R-S-Cysteinylglycine => S-Substituted L-cysteine + Glycine. R-S-Cysteinylglycine + H2O <=> S-Substituted L-cysteine + Glycine (R04951, EC 3.4.11.2, 3.4.13.-). Catalysed by aminopeptidase N: FFWV33_13860; dipeptidase D: FFWV33_18750.
NADP+ => NADPH. Isocitrate + NADP+ <=> 2-Oxoglutarate + CO2 + NADPH + H+ (R00267, EC 1.1.1.42). Catalysed by isocitrate dehydrogenase: FFWV33_09255.
Putrescine => Spermidine. S-Adenosylmethioninamine + Putrescine <=> 5'-Methylthioadenosine + Spermidine (R01920, EC 2.5.1.16). Catalysed by spermidine synthase: FFWV33_04565.
Cadaverine => Aminopropylcadaverine. S-Adenosylmethioninamine + Cadaverine <=> 5'-Methylthioadenosine + Aminopropylcadaverine (R08359, EC 2.5.1.16). Catalysed by spermidine synthase: FFWV33_04565.
